EMBL GEMs Corynebacterium crudilactis JZ16: Amino Acid Metabolism
Organism: Corynebacterium crudilactis JZ16
3 reactions and 5 genes.
The model file names no subsystems; reactions are grouped by the subsystem or pathway that their identifiers have in BiGG, VMH, KEGG or MetaCyc, so a group may be only a fragment of its pathway.

reaction | equation | compartment | EC | gene rule | PMID
PLPS: Pyridoxal-5-phosphate synthase | Glyceraldehyde 3-phosphate + L-Glutamine + Alpha-D-Ribose 5-phosphate => L-Glutamate + H+ + 3 H2O + Phosphate + Pyridoxal 5'-phosphate | cytosol | - | WP_066564942.1 and WP_074025579.1 | -
ORNTAC: Ornithine transacetylase | N2-Acetyl-L-ornithine + L-Glutamate <=> N-Acetyl-L-glutamate + Ornithine | cytosol | 2.3.1.35 | WP_066564849.1 or WP_066565462.1 | -
PUTA3 | L-Glutamate 5-semialdehyde + H2O + Nicotinamide adenine dinucleotide => L-Glutamate + 2 H+ + Nicotinamide adenine dinucleotide - reduced | cytosol | 1.2.1.88 | WP_074025328.1 | -